Organism: Helicobacter pullorum MIT 98-5489. Proteins placed by automatic annotation (unreviewed entries).

Sub-pathway: CDP-diacylglycerol from sn-glycerol 3-phosphate
Step 2 of 3: 1-acylglycerol-3-phosphate O-acyltransferase (EC 2.3.1.51). Genes: HPMG_00711 (C5EZD9)
  a 1-acyl-sn-glycero-3-phosphate + an acyl-CoA = a 1,2-diacyl-sn-glycero-3-phosphate + CoA [RHEA:19709]
Step 3 of 3: phosphatidate cytidylyltransferase (EC 2.7.7.41). Genes: cdsA (HPMG_01198, C5F0E7)
  a 1,2-diacyl-sn-glycero-3-phosphate + CTP + H(+) = a CDP-1,2-diacyl-sn-glycerol + diphosphate [RHEA:16229]

Pathway: CDP-diacylglycerol biosynthesis (phospholipid metabolism) in Helicobacter pullorum MIT 98-5489.
